glycerophosphodiester degradation

Organism: Zea mays M162W
Source: MaizeGDB_E2P2_M162W E2P2 pathway table (computationally predicted pathway/genome database)

Identifier: PWY-6952
Pathway class: Glycerol Degradation
Linked pathways: glycerone phosphate -> glycolysis I (from glucose 6-phosphate)
Evidence in the reference record: experimental

Summary (from the reference record of this pathway):
Escherichia coli K12 possesses two systems the salvage of glycerophosphoryl diesters, the Glp system and the Ugp system.

In the Glp system, the glpQ gene encodes a periplasmic glycerophosphoryl diester phosphodiesterase (periplasmic GDP) which hydrolyzes deacylated phospholipids to an alcohol and sn-glycerol 3-phosphate. The latter is then transported into the cell by the GlpT transporter. Periplasmic GDP is specific for the glycerophospho- moiety of the substrate, while the alcohol can be any one of several alcohols. This provides the cell with the capability of channeling a wide variety of glycerophosphodiesters into the glpQT-encoded dissimilatory system.

In the Ugp system the diesters are hydrolyzed during transport at the cytoplasmic side of the inner membrane to sn-glycerol 3-phosphate and an alcohol by a cytoplasmic GDP, an enzyme encoded by the ugpQ gene. The Ugp system is induced when the cells are starved for inorganic phospate, which is generates phosphate by the system [PMID 1851953].

In Escherichia coli sn-glycerol 3-phosphate can be further metabolized to glycerone phosphate by either of two membrane-bound enzymes, depending on the growth conditions. The presumed role of this process is the salvage of glycerol and glycerol phosphates generated by the breakdown of phospholipids and triacylglycerol. Under aerobic conditions, a homodimeric aerobic glycerol-3-P dehydrogenase (encoded by the glpD gene) is produced, which can accept either oxygen or nitrate as the electron acceptor [PMID 340460]. Under anaerobic conditions, a different glycerol-3-P dehydrogenase is preferentially expressed. This tri-heteromeric protein complex, which is encoded by the glpACB operon, channels the electrons from sn-glycerol 3-phosphate to either fumarate or nitrate [PMID 3286606].

Reaction steps:
1. an sn-glycerol 3-phosphate + H2O => an alcohol + sn-glycerol 3-phosphate + H+ (EC 3.1.4.46; GLYCPDIESTER-RXN)
   enzyme: glycerophosphodiester phosphodiesterase, encoded by Zm00033ab006300, Zm00033ab036630, Zm00033ab038890, Zm00033ab052950, Zm00033ab089530, Zm00033ab177530, Zm00033ab194790, Zm00033ab211920, Zm00033ab218860, Zm00033ab248500, Zm00033ab256200, Zm00033ab259910, Zm00033ab346600, Zm00033ab347390, Zm00033ab355710, Zm00033ab379890, Zm00033ab382310, Zm00033ab382340, Zm00033ab392030, Zm00033ab450010
2. an electron-transfer quinone + sn-glycerol 3-phosphate [in] => an electron-transfer quinol + glycerone phosphate [in] (EC 1.1.5.3; RXN-15745; location: inner membrane (sensu Gram-negative Bacteria))
   enzyme: glycerol-3-phosphate dehydrogenase, encoded by Zm00033ab444040

Genes (21): Zm00033ab006300, Zm00033ab036630, Zm00033ab038890, Zm00033ab052950, Zm00033ab089530, Zm00033ab177530, Zm00033ab194790, Zm00033ab211920, Zm00033ab218860, Zm00033ab248500, Zm00033ab256200, Zm00033ab259910, Zm00033ab346600, Zm00033ab347390, Zm00033ab355710, Zm00033ab379890, Zm00033ab382310, Zm00033ab382340, Zm00033ab392030, Zm00033ab450010, Zm00033ab444040
